Organism: Rattus norvegicus (translated from human by orthology)
Evidence: text mining, prediction, high-throughput screens or automatic expansion of pathway diagrams; not curated as such by hand

Text-mined or predicted regulation:
Rps6ka3 acts on [this gene product] [NetworKIN; PMID 17570479]
Transcription factors without a cited paper, each regulates transcription of [this gene product]: A0A0G2JSI8, A0A0G2K331, A0A8I5ZY95, A0A8I6APA0, A6HTZ6, A6JXS1, Atf7, Bcl6, Bhlhe40, Cux1, E2f5, Fli1, Fosl2, Foxm1, Gata1, Hmbox1, Hnf4g, Hsf1, Maf, Mbd3, Meis2, Myod1, Ncoa2, Neurod1, Nfe2, Nr2f1, Nr2f2, Nr3c1, Nr4a1, Nr5a2, Pgr, Pknox1, Q6MG87, Rbpj, Smad1, Stat5b, Tcf3, Terf1, Tfap2a, Tfdp1, Zbtb7a, Zfp644, Znf750 [ReMap, DoRothEA confidence D]; A0A0G2JXN7, A6ILF7, A6JL60, A6KID6, Batf, Bcl11a, Chd2, Ep300, Mef2a, Rad21, Rxra, Smc3, Sp1, Tbp, Usf2, Wrnip1, Yy1, Zeb1, Znf143 [ENCODE-distal]; A0A8I5ZMQ8, Spi1 [ENCODE-distal, PAZAR, DoRothEA confidence D]; A6HIJ2, Irf9 [ARACNe-GTEx, ReMap, DoRothEA confidence C]; A6KC47, Epas1, Ets1, Fos, Hnf4a, Mitf, Prdm14 [PAZAR, DoRothEA confidence D]; E2f6, Pax5, Tcf12 [ENCODE-distal, ReMap, DoRothEA confidence D]; Ebf1 [ENCODE-distal, ENCODE-proximal, ReMap, DoRothEA confidence D]; Egr1 [ENCODE-distal, ENCODE-proximal, PAZAR, DoRothEA confidence D]; Esr1, Foxa1, Gata2, Runx1, Tal1, Tfap2c [PAZAR, ReMap, DoRothEA confidence B]; Gata3 [ARACNe-GTEx, PAZAR, ReMap, DoRothEA confidence B]; Grhl2, Mnt [JASPAR, ReMap, DoRothEA confidence C]; Klf1, Max [HOCOMOCO, ReMap, DoRothEA confidence C]; Myc [HOCOMOCO, JASPAR, ReMap, DoRothEA confidence C]
Phosphorylation at Ser329 by Rps6ka3 [KEA; PMID 17570479]
Phosphorylation at Ser333 by Rps6ka3 [KEA; PMID 17570479]

Target: Evl
Identifier: O08719
Protein name: Ena/VASP-like protein